# Polycomb repressive complex - Callithrix jacchus (white-tufted-ear marmoset)
KEGG pathway cjc03083
Organism: Callithrix jacchus (white-tufted-ear marmoset) (Eukaryotes > Animals > Mammals > Primates)
Genes are placed on KEGG's reference pathway by orthology. The organism may not use every step.
Class: Genetic Information Processing > Chromosome

## Genes
* SKP1 (100398187): S-phase kinase-associated protein 1 [K03094]
* 100414523: S-phase kinase-associated protein 1-like [K03094]
* CSNK2B (100401722): casein kinase II subunit beta isoform X1 [K03115]
* 100895978: LOW QUALITY PROTEIN: casein kinase II subunit beta [K03115]
* MAX (100389089): protein max isoform X1 [K04453]
* 103793292: protein max-like [K04453]
* EP300 (100395278): histone acetyltransferase p300 [K04498; EC 2.3.1.48]
* CREBBP (100405037): CREB-binding protein isoform X1 [K04498; EC 2.3.1.48]
* TFDP1 (100413245): transcription factor Dp-1 [K04683]
* HDAC1 (100399690): histone deacetylase 1 isoform X2 [K06067; EC 3.5.1.98]
* 100401228: LOW QUALITY PROTEIN: histone deacetylase 1-like [K06067; EC 3.5.1.98]
* HDAC2 (100402327): LOW QUALITY PROTEIN: histone deacetylase 2 [K06067; EC 3.5.1.98]
* UBE2D2 (100391529): ubiquitin-conjugating enzyme E2 D2 isoform X4 [K06689; EC 2.3.2.23]
* UBE2D4 (100406485): ubiquitin-conjugating enzyme E2 D4 isoform X2 [K06689; EC 2.3.2.23]
* UBE2D3 (100413040): ubiquitin-conjugating enzyme E2 D3 isoform X2 [K06689; EC 2.3.2.23]
* UBE2D1 (100414688): ubiquitin-conjugating enzyme E2 D1 isoform X1 [K06689; EC 2.3.2.23]
* BAP1 (100390086): ubiquitin carboxyl-terminal hydrolase BAP1 isoform X6 [K08588; EC 3.4.19.12]
* YY2 (100405963): transcription factor YY2 [K09201]
* YY1 (100411814): transcriptional repressor protein YY1 [K09201]
* E2F6 (100400465): transcription factor E2F6 isoform X1 [K09390]
* FOXK2 (100405853): forkhead box protein K2 isoform X1 [K09404]
* FOXK1 (100895796): forkhead box protein K1 [K09404]
* OGT (100386886): UDP-N-acetylglucosamine--peptide N-acetylglucosaminyltransferase 110 kDa subunit isoform X1 [K09667; EC 2.4.1.255]
* KDM2B (100397900): lysine-specific demethylase 2B isoform X1 [K10276; EC 1.14.11.27]
* KDM2A (100403232): lysine-specific demethylase 2A isoform X3 [K10276; EC 1.14.11.27]
* RNF2 (100388420): E3 ubiquitin-protein ligase RING2 isoform X2 [K10695; EC 2.3.2.27]
* RING1 (100414617): E3 ubiquitin-protein ligase RING1 [K10695; EC 2.3.2.27]
* 100388551: histone-binding protein RBBP4 [K10752]
* RBBP4 (100401891): histone-binding protein RBBP4 isoform X1 [K10752]
* EZH2 (100394758): histone-lysine N-methyltransferase EZH2 isoform X1 [K11430; EC 2.1.1.356]
* CBX4 (100409013): E3 SUMO-protein ligase CBX4 [K11452; EC 2.3.2.-]
* CBX6 (103787525): chromobox protein 6 [K11453]
* CBX7 (100399622): chromobox protein 7 [K11454]
* CBX8 (100408641): chromobox protein 8 [K11455]
* PHC1 (100408665): polyhomeotic-like protein 1 [K11456]
* PHC2 (100406843): polyhomeotic-like protein 2 [K11457]
* PHC3 (100400237): polyhomeotic-like protein 3 [K11458]
* BMI1 (100386061): polycomb complex protein BMI-1 [K11459]
* PCGF2 (100413065): polycomb group RING finger protein 2 [K11460]
* SCMH1 (100409513): polycomb protein SCMH1 [K11461]
* EED (100411214): polycomb protein EED [K11462]
* SUZ12 (100391943): polycomb protein SUZ12 [K11463]
* 100385571: sex comb on midleg-like protein 1 isoform X1 [K11464]
* SCML2 (100407422): sex comb on midleg-like protein 2 [K11465]
* PHF1 (100402318): PHD finger protein 1 isoform X1 [K11467]
* YAF2 (100410479): YY1-associated factor 2 [K11468]
* RYBP (100393237): RING1 and YY1-binding protein [K11469]
* PCGF6 (100403732): polycomb group RING finger protein 6 [K11470]
* ASXL3 (100387784): additional sex combs-like protein [K11471]
* ASXL1 (100389269): additional sex combs-like protein [K11471]
* ASXL2 (100395271): additional sex combs-like protein [K11471]
* JARID2 (100405088): protein Jumonji [K11478]
* AURKB (100399490): aurora kinase B isoform X1 [K11479; EC 2.7.11.1]
* MTF2 (100402851): metal-response element-binding transcription factor 2 isoform X1 [K11485]
* PHF19 (100388507): PHD finger protein 19 isoform X2 [K11486]
* PCGF1 (100398171): polycomb group RING finger protein 1 [K11487]
* PCGF3 (100415447): polycomb group RING finger protein 3 [K11488]
* PCGF5 (100410015): polycomb group RING finger protein 5 [K11489]
* CBX3 (100402019): chromobox protein 3 [K11586]
* RBBP7 (100414385): histone-binding protein RBBP7 [K11659]
* DCAF7 (100390366): DDB1- and CUL4-associated factor 7 [K11805]
* USP7 (100410859): ubiquitin carboxyl-terminal hydrolase 7 isoform X1 [K11838; EC 3.4.19.12]
* USP45 (100394353): ubiquitin carboxyl-terminal hydrolase 45 isoform X1 [K11844; EC 3.4.19.12]
* USP16 (100414126): ubiquitin carboxyl-terminal hydrolase 16 isoform X1 [K11844; EC 3.4.19.12]
* TEX10 (100385030): testis-expressed protein 10 [K14827]
* WDR5B (100404600): COMPASS component SWD3 [K14963]
* HCFC1 (100413551): host cell factor 1 [K14966]
* EZH1 (100411881): histone-lysine N-methyltransferase EZH1 isoform X4 [K17451; EC 2.1.1.356]
* AEBP2 (100406001): zinc finger protein AEBP2 isoform X1 [K17452]
* AUTS2 (100392628): autism susceptibility gene 2 protein [K23214]
* 100402891: autism susceptibility gene 2 protein [K23214]
* BCOR (100391692): bcl-6 corepressor [K23215]
* MBD5 (100397398): methyl-CpG-binding domain protein 5 [K23219]
* MGA (100401904): MAX gene-associated protein [K23399]
* BCORL1 (100385937): BCL-6 corepressor-like protein 1 isoform X1 [K26199]
* FBRS (100411571): fibrosin-1 [K26253]
* FBRSL1 (100405884): fibrosin-1-like protein [K26254]
* EPOP (100412356): elongin BC and Polycomb repressive complex 2-associated protein [K26259]
* LCOR (100399232): ligand-dependent corepressor [K26260]
* SFMBT2 (100387982): scm-like with four MBT domains protein [K26269]
* SFMBT1 (100394798): scm-like with four MBT domains protein [K26269]
* MBD6 (100403824): methyl-CpG-binding domain protein 6 [K26585]
